L-homocysteine biosynthesis in Burkholderia lata

Class: Amino-acid biosynthesis. Proteins placed by automatic annotation (unreviewed entries).

Sub-pathway: L-homocysteine from S-adenosyl-L-homocysteine
Step 1 of 1: adenosylhomocysteinase (EC 3.13.2.1). Genes: ahcY (Bcep18194_A3375, Q39KN9)
  S-adenosyl-L-homocysteine + H2O = L-homocysteine + adenosine [RHEA:21708]
